A KEGG organism pathway
Organism: Microbacterium elymi (Prokaryotes > Bacteria > Actinomycetota > Microbacterium)
Projected from a reference pathway through KEGG orthologs, so not all of it need apply to this organism.
Only part of this genome's gene assignments is listed here.

## Interactions and regulation (reference wiring, genes placed by orthology)
* L2X98_31540 [moaD] binds L2X98_31560 [moeZR].
* L2X98_31540 [moaD] activates L2X98_31530 [MOCS2B].

## Genes
* L2X98_31530: molybdenum cofactor biosynthesis protein MoaE [K03635; EC 2.8.1.12]
* L2X98_31540: MoaD/ThiS family protein [K03636]
* moaC (L2X98_31550): cyclic pyranopterin monophosphate synthase MoaC [K03637; EC 4.6.1.17]
* moaA (L2X98_31590): GTP 3',8-cyclase MoaA [K03639; EC 4.1.99.22]
* L2X98_31560: ThiF family adenylyltransferase [K21147; EC 2.7.7.80, 2.7.7.-, 2.8.1.11, 2.8.1.-]

The pathway described above: Sulfur relay system - Microbacterium elymi
KEGG pathway mely04122
Class: Genetic Information Processing > Folding, sorting and degradation

Ubiquitin and ubiquitin-like proteins (Ubls) are signalling messengers that control many cellular functions, such as cell proliferation, apoptosis, and DNA repair. It is suggested that Ub-protein modification evolved from prokaryotic sulfurtransfer systems. Molybdenum cofactor (Moco) and thiamin are sulfur-containing cofactors whose biosynthesis includes a key sulfur transfer step that uses unique sulfur carrier proteins, MoaD and ThiS. Ubiquitin, MoaD, and ThiS are all structurally related proteins whose C-termini are activated through adenylation by homologous E1-like enzymes. s2T biosynthesis may share similar chemistry with Moco and thiamin synthesis. In Saccharomyces cerevisiae, Urm1 and Uba4 function as part of a ubl protein conjugation system, though they have sequence homology to bacterial sulfur-transfer enzymes and the ability to function in sulfur transfer.
